Organism: Panagrellus redivivus. Proteins placed by automatic annotation (unreviewed entries).

Sub-pathway: (S)-3-hydroxy-3-methylglutaryl-CoA from 3-isovaleryl-CoA
Step 1 of 3: isovaleryl-CoA dehydrogenase (EC 1.3.8.4); short-chain acyl-CoA dehydrogenase (EC 1.3.8.1). Genes: A0A7E4W2S6
  3-methylbutanoyl-CoA + oxidized [electron-transfer flavoprotein] + H(+) = 3-methylbut-2-enoyl-CoA + reduced [electron-transfer flavoprotein] [RHEA:12276]
  pentanoyl-CoA + oxidized [electron-transfer flavoprotein] + H(+) = (2E)-pentenoyl-CoA + reduced [electron-transfer flavoprotein] [RHEA:43456]
  butanoyl-CoA + oxidized [electron-transfer flavoprotein] + H(+) = (2E)-butenoyl-CoA + reduced [electron-transfer flavoprotein] [RHEA:24004]
  hexanoyl-CoA + oxidized [electron-transfer flavoprotein] + H(+) = (2E)-hexenoyl-CoA + reduced [electron-transfer flavoprotein] [RHEA:43464]
Step 2 of 3: methylcrotonoyl-CoA carboxylase (EC 6.4.1.4). Genes: A0A7E4ZU33, A0A7E4ZYZ3
  3-methylbut-2-enoyl-CoA + hydrogencarbonate + ATP = 3-methyl-(2E)-glutaconyl-CoA + ADP + phosphate + H(+) [RHEA:13589]

Pathway: L-leucine degradation (amino-acid degradation) in Panagrellus redivivus.
